Gluconeogenesis in Candidatus Nitrosopumilus sediminis

Class: Carbohydrate biosynthesis. Proteins placed by automatic annotation (unreviewed entries).

Member: fructose-bisphosphatase (EC 3.1.3.11); fructose-bisphosphate aldolase (EC 4.1.2.13). Genes: fbp (NSED_06095, K0BFE7)
  beta-D-fructose 1,6-bisphosphate + H2O = beta-D-fructose 6-phosphate + phosphate [RHEA:11064]
  beta-D-fructose 1,6-bisphosphate = D-glyceraldehyde 3-phosphate + dihydroxyacetone phosphate [RHEA:14729]
Member: triose-phosphate isomerase (EC 5.3.1.1). Genes: tpiA (NSED_05415, K0BD05)
  D-glyceraldehyde 3-phosphate = dihydroxyacetone phosphate [RHEA:18585]
Member: phosphoenolpyruvate carboxykinase (ATP) (EC 4.1.1.49). Genes: pckA (NSED_01890, K0BB18)
  oxaloacetate + ATP = phosphoenolpyruvate + ADP + CO2 [RHEA:18617]
